Organism: Basilea psittacipulmonis DSM 24701. Proteins placed by automatic annotation (unreviewed entries).

Member: anhydro-N-acetylmuramic acid kinase (EC 2.7.1.170). Genes: anmK (IX83_02715, A0A077DDZ8)
  1,6-anhydro-N-acetyl-beta-muramate + ATP + H2O = N-acetyl-D-muramate 6-phosphate + ADP + H(+) [RHEA:24952]
Member: UDP-N-acetylmuramate L-alanyl-gamma-D-glutamyl-meso-2,6-diaminoheptanedioate ligase (EC 6.3.2.45). Genes: mpl (IX83_02275, A0A077DDU2)
  UDP-N-acetyl-alpha-D-muramate + L-alanyl-gamma-D-glutamyl-meso-2,6-diaminopimelate + ATP = UDP-N-acetyl-alpha-D-muramoyl-L-alanyl-gamma-D-glutamyl-meso-2,6-diaminopimelate + ADP + phosphate + H(+) [RHEA:29563]
Other members. Genes: nagZ (IX83_07345, A0A077DEH6)

Pathway: peptidoglycan recycling (cell wall biogenesis) in Basilea psittacipulmonis DSM 24701.
